Organism: Anthoceros agrestis
Source: MapMan bin assignment (PLAZA 5.0)

Genes assigned to this bin (3):
- AagrBONN_evm.TU.Sc2ySwM_117.727
- AagrBONN_evm.TU.Sc2ySwM_369.165
- AagrBONN_evm.TU.Sc2ySwM_369.410

MapMan bin: External stimuli response > temperature > cold response > cold sensor (COLD1)
Identifier: 26.4.3.1
Parent bin: External stimuli response > temperature > cold response
